Vitamin B6 metabolism in Planococcus chinensis
Subsystem of 272917.10 (emmamglass/ProbioticsAndWomensHealth), a genome-scale metabolic model of Planococcus chinensis. It holds 11 reactions and 10 genes.
The model file names no subsystems; reactions are grouped by the subsystem or pathway that their identifiers have in BiGG, VMH, KEGG or MetaCyc, so a group may be only a fragment of its pathway.
The model names genes by KEGG entries, such as rhj:HZY79_12550. These are probably homologs, not this organism's own genes.

- NAD + 4-(Phosphonooxy)-threonine ⇌ 2-Amino-3-oxo-4-phosphonooxybutyrate + NADH + H+ in the cytosol. NAD-dependent threonine 4-phosphate dehydrogenase (EC 1.1.1.262), encoded by rhj:HZY79_12550 or rhk:Kim5_PC00514.
- H+ + 2-Amino-3-oxo-4-phosphonooxybutyrate → CO2 + 3-Amino-2-oxopropyl phosphate in the cytosol. rxn05116, encoded by rhj:HZY79_12550 or rhk:Kim5_PC00514.
- Pyridoxol + NADP ⇌ Pyridoxal + NADPH + H+ in the cytosol. PYRIDOXINE-4-DEHYDROGENASE-RXN (EC 1.1.1.65), encoded by gma:AciX8_4547 or rru:Rru_A1059 or mpal:BO218_10800 or bur:Bcep18194_B2855.
- ATP + Pyridoxal ⇌ Pyridoxal phosphate + ADP + H+ in the cytosol. Rxnbwi-11.D (EC 2.7.1.35), encoded by rsk:RSKD131_0231 or pgq:FK545_03525.
- ATP + Pyridoxol ⇌ Pyridoxine phosphate + ADP + H+ in the cytosol. 2.7.1.35 (Plastidal) (EC 2.7.1.-), encoded by rsk:RSKD131_0231 or pgq:FK545_03525.
- O2 + Pyridoxine phosphate → Pyridoxal phosphate + H2O2 in the cytosol. 1.4.3.5 (Plastidal), encoded by cew:EKH84_20920.
- PM + ATP ⇌ Pyridoxamine phosphate + ADP + H+ in the cytosol. 2.7.1.35 (Plastidal), encoded by rsk:RSKD131_0231 or pgq:FK545_03525.
- H2O + O2 + Pyridoxamine phosphate → NH3 + Pyridoxal phosphate + H2O2 in the cytosol. 1.4.3.5 (Plastidal), encoded by cew:EKH84_20920.
- O2 + Pyridoxol → H2O2 + Pyridoxal in the cytosol. Pyridoxine:oxygen oxidoreductase (deaminating) (EC 1.1.3.12, 1.4.3.5), encoded by cew:EKH84_20920.
- PM + H2O + O2 → NH3 + H2O2 + Pyridoxal in the cytosol. Pyridoxamine:oxygen oxidoreductase (deaminating) (EC 1.4.3.5), encoded by cew:EKH84_20920.
- H2O + 4-(Phosphonooxy)-threonine → 4-Hydroxy-L-threonine + Phosphate in the cytosol. O-Phospho-4-hydroxy-L-threonine phospho-lyase (adding water) (EC 4.2.3.1), encoded by play:DNR44_008225.